Organism: Homo sapiens
Evidence: text mining, prediction, high-throughput screens or automatic expansion of pathway diagrams; not curated as such by hand

Text-mined or predicted regulation:
RPS6KA3 (Ribosomal protein S6 kinase alpha-3) acts on [this gene product] [NetworKIN; PMID 17570479]
ESR2 (Estrogen receptor beta) induces transcription of [this gene product] [GEREDB; PMID 15820717]
HES1 (Transcription factor HES-1) induces transcription of [this gene product] [ExTRI; PMID 15870121]
Transcription factors without a cited paper, each regulates transcription of [this gene product]: CBX2, SATB1 [ReMap, DoRothEA confidence D]; CEBPA, CREB1, TFAP2A [RegNetwork, TRED, DoRothEA confidence D]
Phosphorylation at Ser58 by RPS6KA3 [KEA; PMID 17570479]

Target: TPH1
Identifier: P17752
Protein name: Tryptophan 5-hydroxylase 1